Organism: Pseudomonas syringae pv. syringae B728a, genome GCF_000012245.1 (Gammaproteobacteria); 4 of 6 orthologous groups of one pathway present.

- PpsA, Phosphoenolpyruvate synthase/pyruvate phosphate dikinase (COG0574; EC 2.7.9.1;EC 2.7.9.2): PSYR_RS10875 (WP_003406749.1, 791 aa), PSYR_RS13260 (WP_011267774.1, 631 aa)
  pyruvate + phosphate + ATP = phosphoenolpyruvate + AMP + diphosphate + H(+); pyruvate + ATP + H2O = phosphoenolpyruvate + AMP + phosphate + 2 H(+)
- PckA, Phosphoenolpyruvate carboxykinase, ATP-dependent (COG1866; EC 4.1.1.49): PSYR_RS00865 (WP_003367573.1, 514 aa)
  oxaloacetate + ATP = phosphoenolpyruvate + ADP + CO2
- Fbp, Fructose-1,6-bisphosphatase (COG0158; EC 3.1.3.11): PSYR_RS01915 (WP_003341445.1, 336 aa)
  beta-D-fructose 1,6-bisphosphate + H2O = beta-D-fructose 6-phosphate + phosphate
- SuhB, Archaeal fructose-1,6-bisphosphatase (COG0483; EC 3.1.3.11): PSYR_RS06400 (WP_003314166.1, 271 aa), PSYR_RS23330 (WP_003400414.1, 247 aa)
  beta-D-fructose 1,6-bisphosphate + H2O = beta-D-fructose 6-phosphate + phosphate
Not found in this genome: PckG (COG1274), FbpC (COG3855)

Pathway or system: Gluconeogenesis.
